Butanoate metabolism - Rhizobium sp. Kim5
KEGG pathway rhk00650
Organism: Rhizobium sp. Kim5 (Prokaryotes > Bacteria > Alphaproteobacteria > Rhizobium)
The steps and any description are KEGG's general ones. This genome's genes are matched to them by orthology.
Class: Metabolism > Carbohydrate metabolism

[GABA (gamma-Aminobutyrate) shunt (module M00027, partly present)]
1. L-Glutamate => 4-Aminobutanoate. Reaction R00261. No gene is listed for this step.
2. 4-Aminobutanoate <=> Succinate semialdehyde. 4-Aminobutanoate + 2-Oxoglutarate <=> Succinate semialdehyde + L-Glutamate (R01648, EC 2.6.1.19). Catalysed by 4-aminobutyrate aminotransferase: gabT (Kim5_CH00106). Alternatively: 4-Aminobutanoate + Pyruvate <=> Succinate semialdehyde + L-Alanine (R10178, EC 2.6.1.96). Catalysed by 4-aminobutyrate---pyruvate transaminase: Kim5_CH02254.
3. Succinate semialdehyde => Succinate. Succinate semialdehyde + NAD+ + H2O <=> Succinate + NADH + H+ (R00713, EC 1.2.1.16). Catalysed by succinate-semialdehyde dehydrogenase / glutarate-semialdehyde dehydrogenase: gabD-1 (Kim5_CH00105), gabD-2 (Kim5_PA00162), Kim5_CH02256, Kim5_PC00333, Kim5_PC00533, Kim5_PD00035. Alternatively: Succinate semialdehyde + NADP+ + H2O <=> Succinate + NADPH + H+ (R00714, EC 1.2.1.16, 1.2.1.79). Catalysed by succinate-semialdehyde dehydrogenase / glutarate-semialdehyde dehydrogenase: gabD-1, gabD-2, Kim5_CH02256, Kim5_PC00333, Kim5_PC00533, Kim5_PD00035.

[Further reactions]
Acetyl-CoA <=> Acetoacetyl-CoA. 2 Acetyl-CoA <=> CoA + Acetoacetyl-CoA (R00238, EC 2.3.1.9). Catalysed by acetyl-CoA C-acetyltransferase: fadA (Kim5_CH00592), phbA (Kim5_CH04384), vraB (Kim5_PC00023), Kim5_PD00068.
Acetoacetate <=> (R)-3-Hydroxybutanoate. (R)-3-Hydroxybutanoate + NAD+ <=> Acetoacetate + NADH + H+ (R01361, EC 1.1.1.30). Catalysed by 3-hydroxybutyrate dehydrogenase: bdhA (Kim5_CH03390).
Acetoacetate <=> Acetoacetyl-CoA. Succinyl-CoA + Acetoacetate <=> Succinate + Acetoacetyl-CoA (R00410, EC 2.8.3.5). Catalysed by 3-oxoacid CoA-transferase subunit A: lpsI (Kim5_PD00146); 3-oxoacid CoA-transferase subunit B: lpsJ (Kim5_PD00147).
Acetoacetate => Acetoacetyl-CoA. ATP + Acetoacetate + CoA <=> AMP + Diphosphate + Acetoacetyl-CoA (R01357, EC 6.2.1.16). Catalysed by acetoacetyl-CoA synthetase: Kim5_CH00745.
Succinate <=> Fumarate. Quinone + Succinate <=> Hydroquinone + Fumarate (R02164, EC 1.3.5.1). Catalysed by succinate dehydrogenase flavoprotein subunit: sdhA (Kim5_CH04255); succinate dehydrogenase iron-sulfur subunit: sdhB (Kim5_CH04254); succinate dehydrogenase cytochrome b subunit: sdhC (Kim5_CH04257); succinate dehydrogenase membrane anchor subunit: sdhD (Kim5_CH04256).
(R)-Malate <=> Pyruvate. (R)-Malate + NAD+ <=> Pyruvate + CO2 + NADH + H+ (R00215, EC 1.1.1.83). Catalysed by tartrate dehydrogenase/decarboxylase / D-malate dehydrogenase: ttuC-1 (Kim5_PC00332), ttuC-2 (Kim5_PC00498).
Pyruvate => (S)-2-Acetolactate. (S)-2-Acetolactate + CO2 <=> 2 Pyruvate (R00226, EC 2.2.1.6). Catalysed by acetolactate synthase I/II/III large subunit: ilvI (Kim5_CH02994), Kim5_CH03094, Kim5_PC00263, Kim5_PD00250; acetolactate synthase I/III small subunit: ilvH (Kim5_CH02993).
(R)-Acetoin <=> (R,R)-Butane-2,3-diol. (R,R)-Butane-2,3-diol + NAD+ <=> (R)-Acetoin + NADH + H+ (R02946, EC 1.1.1.4). Catalysed by meso-butanediol dehydrogenase / (S,S)-butanediol dehydrogenase / diacetyl reductase: Kim5_CH02530.
Diacetyl => (R)-Acetoin. (R)-Acetoin + NAD+ <=> Diacetyl + NADH + H+ (R02855, EC 1.1.1.303). Catalysed by meso-butanediol dehydrogenase / (S,S)-butanediol dehydrogenase / diacetyl reductase: Kim5_CH02530.
Diacetyl => (S)-Acetoin. Diacetyl + NADH + H+ <=> (S)-Acetoin + NAD+ (R09078, EC 1.1.1.304). Catalysed by meso-butanediol dehydrogenase / (S,S)-butanediol dehydrogenase / diacetyl reductase: Kim5_CH02530; meso-butanediol dehydrogenase / (S,S)-butanediol dehydrogenase / diacetyl reductase: Kim5_PD00131, fabG-2 (Kim5_PD00135).
(S)-Acetoin <=> (S,S)-Butane-2,3-diol. (S,S)-Butane-2,3-diol + NAD+ <=> (S)-Acetoin + NADH + H+ (R03707, EC 1.1.1.76). Catalysed by meso-butanediol dehydrogenase / (S,S)-butanediol dehydrogenase / diacetyl reductase: Kim5_CH02530; meso-butanediol dehydrogenase / (S,S)-butanediol dehydrogenase / diacetyl reductase: Kim5_PD00131, fabG-2.
Butanoyl-CoA => Crotonoyl-CoA. Butanoyl-CoA + FAD <=> FADH2 + Crotonoyl-CoA (R01175, EC 1.3.8.1). Catalysed by butyryl-CoA dehydrogenase: Kim5_PD00069.
Crotonoyl-CoA <=> (S)-3-Hydroxybutanoyl-CoA. (S)-3-Hydroxybutanoyl-CoA <=> Crotonoyl-CoA + H2O (R03026, EC 4.2.1.150, 4.2.1.17). Catalysed by enoyl-CoA hydratase: fadB (Kim5_CH00375); short-chain-enoyl-CoA hydratase: Kim5_CH01856; 3-hydroxyacyl-CoA dehydrogenase / enoyl-CoA hydratase / 3-hydroxybutyryl-CoA epimerase: fadJ (Kim5_CH00593).
(S)-3-Hydroxybutanoyl-CoA <=> Acetoacetyl-CoA. (S)-3-Hydroxybutanoyl-CoA + NAD+ <=> Acetoacetyl-CoA + NADH + H+ (R01975, EC 1.1.1.35). Catalysed by 3-hydroxyacyl-CoA dehydrogenase / enoyl-CoA hydratase / 3-hydroxybutyryl-CoA epimerase: fadJ.
(S)-3-Hydroxybutanoyl-CoA <=> Acetoacetyl-CoA. (S)-3-Hydroxybutanoyl-CoA + NADP+ <=> Acetoacetyl-CoA + NADPH + H+ (R01976, EC 1.1.1.157). Catalysed by 3-hydroxybutyryl-CoA dehydrogenase: hbdA-2 (Kim5_CH04143), hbdA-1 (Kim5_CH02331).
(S)-3-Hydroxybutanoyl-CoA <=> (R)-3-Hydroxybutanoyl-CoA (R03276, EC 5.1.2.3). Catalysed by 3-hydroxyacyl-CoA dehydrogenase / enoyl-CoA hydratase / 3-hydroxybutyryl-CoA epimerase: fadJ.
(R)-3-Hydroxybutanoyl-CoA <=> Acetoacetyl-CoA. (R)-3-Hydroxybutanoyl-CoA + NADP+ <=> Acetoacetyl-CoA + NADPH + H+ (R01977, EC 1.1.1.36). Catalysed by acetoacetyl-CoA reductase: phbB (Kim5_CH04385).
(R)-3-Hydroxybutanoyl-CoA <=> Poly-beta-hydroxybutyrate. n (R)-3-Hydroxybutanoyl-CoA <=> Poly-beta-hydroxybutyrate + n CoA (R04254, EC 2.3.1.304). Catalysed by poly[(R)-3-hydroxyalkanoate] polymerase subunit PhaC: phbC (Kim5_CH02012).
Poly-beta-hydroxybutyrate <=> (R)-3-((R)-3-Hydroxybutanoyloxy)butanoate. Poly-beta-hydroxybutyrate + H2O <=> Poly[(R)-3-hydroxybutanoate]x + (R)-3-((R)-3-Hydroxybutanoyloxy)butanoate (R05118, EC 3.1.1.75). Catalysed by poly(3-hydroxybutyrate) depolymerase: Kim5_CH00017.
Maleic acid <=> Fumarate (R01087, EC 5.2.1.1). Catalysed by maleate isomerase: eutA (Kim5_PC00187).
meso-2,3-Butanediol <=> (R)-Acetoin. meso-2,3-Butanediol + NAD+ <=> (R)-Acetoin + NADH + H+ (R10505, EC 1.1.1.-). Catalysed by meso-butanediol dehydrogenase / (S,S)-butanediol dehydrogenase / diacetyl reductase: Kim5_CH02530; meso-butanediol dehydrogenase / (S,S)-butanediol dehydrogenase / diacetyl reductase: Kim5_PD00131, fabG-2.
